A KEGG organism pathway
Organism: Streptomyces griseorubiginosus (Prokaryotes > Bacteria > Actinomycetota > Streptomyces)
The steps and any description are KEGG's general ones. This genome's genes are matched to them by orthology.

Reaction sequence 1 (genes listed for only part of it)
1) L-Tyrosine <=> 3-(4-Hydroxyphenyl)pyruvate. L-Tyrosine + 2-Oxoglutarate <=> 3-(4-Hydroxyphenyl)pyruvate + L-Glutamate (R00734, EC 2.6.1.1, 2.6.1.9). Catalysed by aspartate aminotransferase: DWG14_03482; histidinol-phosphate aminotransferase: pat (DWG14_04308), hisC (DWG14_06297), DWG14_06547.
2) 3-(4-Hydroxyphenyl)pyruvate => Homogentisate. 3-(4-Hydroxyphenyl)pyruvate + Oxygen <=> Homogentisate + CO2 (R02521, EC 1.13.11.27). Catalysed by 4-hydroxyphenylpyruvate dioxygenase: hpd (DWG14_05184).
3) Homogentisate => 4-Maleylacetoacetate. Homogentisate + Oxygen <=> 4-Maleylacetoacetate (R02519, EC 1.13.11.5). Catalysed by homogentisate 1,2-dioxygenase: hmgA (DWG14_06739).
4) 4-Maleylacetoacetate => 4-Fumarylacetoacetate. Reaction R03181. No gene is listed for this step.
5) 4-Fumarylacetoacetate => Acetoacetate + Fumarate. Acetoacetate + Fumarate <=> 4-Fumarylacetoacetate + H2O (R01364, EC 3.7.1.2). Catalysed by fumarylacetoacetase: DWG14_03542.

Further reactions
3,4-Dihydroxyphenylacetate <=> 2-Hydroxy-5-carboxymethylmuconate semialdehyde. 3,4-Dihydroxyphenylacetate + Oxygen <=> 2-Hydroxy-5-carboxymethylmuconate semialdehyde (R03303, EC 1.13.11.15). Catalysed by 3,4-dihydroxyphenylacetate 2,3-dioxygenase: hpcB (DWG14_00344).
5-Carboxymethyl-2-hydroxymuconate <=> 5-Carboxy-2-oxohept-3-enedioate (R04379, EC 5.3.3.10). Catalysed by 5-carboxymethyl-2-hydroxymuconate isomerase: DWG14_06101.
L-Tyrosine => 3,4-Dihydroxy-L-phenylalanine. L-Tyrosine + Oxygen <=> 3,4-Dihydroxy-L-phenylalanine + H2O (R00731, EC 1.14.18.1). Catalysed by tyrosinase: melC2_1 (DWG14_05427), melC2_2 (DWG14_07892).
5,6-Dihydroxyindole => Indole-5,6-quinone. 2 5,6-Dihydroxyindole + Oxygen <=> 2 Indole-5,6-quinone + 2 H2O (R04884, EC 1.14.18.1). Catalysed by tyrosinase: melC2_1, melC2_2.
Tyramine => 4-Hydroxyphenylacetaldehyde. Tyramine + H2O + Oxygen <=> 4-Hydroxyphenylacetaldehyde + Ammonia + Hydrogen peroxide (R02382, EC 1.4.3.21, 1.4.3.4). Catalysed by monoamine oxidase: aofH_1 (DWG14_04771), aofH_2 (DWG14_08396); primary-amine oxidase: DWG14_01996.
Maleylpyruvate <=> 3-Fumarylpyruvate (R03868, EC 5.2.1.4). Catalysed by maleylpyruvate isomerase: DWG14_06424.
3-Fumarylpyruvate => Pyruvate + Fumarate. 3-Fumarylpyruvate + H2O <=> Fumarate + Pyruvate (R01085, EC 3.7.1.5). Catalysed by acylpyruvate hydrolase: DWG14_00106, DWG14_00219.
4-Hydroxyphenylacetaldehyde => 4-Hydroxyphenylethanol. 4-Hydroxyphenylethanol + NAD+ <=> 4-Hydroxyphenylacetaldehyde + NADH + H+ (R04304, EC 1.1.1.90). Catalysed by aryl-alcohol dehydrogenase: xylB_1 (DWG14_00968).
L-Tyrosine => Dopaquinone. 3,4-Dihydroxy-L-phenylalanine + L-Tyrosine + Oxygen <=> Dopaquinone + 3,4-Dihydroxy-L-phenylalanine + H2O (R02078, EC 1.14.18.1). Catalysed by tyrosinase: melC2_1, melC2_2.
2-Hydroxyhepta-2,4-dienedioate => 2,4-Dihydroxyhept-2-enedioate. 2-Hydroxyhepta-2,4-dienedioate + H2O <=> 2,4-Dihydroxyhept-2-enedioate (R06897, EC 4.2.1.-). Catalysed by 2-oxo-hept-3-ene-1,7-dioate hydratase: hpcG (DWG14_00059).
2,4-Dihydroxyhept-2-enedioate => Succinate semialdehyde. Succinate semialdehyde + Pyruvate <=> 2,4-Dihydroxyhept-2-enedioate (R01647, EC 4.1.2.52). Catalysed by 4-hydroxy-2-oxoheptanedioate aldolase: hpcH (DWG14_00058).
Succinate semialdehyde => Succinate. Succinate semialdehyde + NAD+ + H2O <=> Succinate + NADH + H+ (R00713, EC 1.2.1.16). Catalysed by succinate-semialdehyde dehydrogenase / glutarate-semialdehyde dehydrogenase: sad (DWG14_00507), gabD2 (DWG14_03355), gabD1 (DWG14_07287).
Succinate semialdehyde => Succinate. Succinate semialdehyde + NADP+ + H2O <=> Succinate + NADPH + H+ (R00714, EC 1.2.1.16, 1.2.1.79). Catalysed by succinate-semialdehyde dehydrogenase / glutarate-semialdehyde dehydrogenase: sad, gabD2, gabD1.
2-Oxohept-3-enedioate => 2,4-Dihydroxyhept-2-enedioate. 2-Oxohept-3-enedioate + H2O <=> 2,4-Dihydroxyhept-2-enedioate (R04132, EC 4.2.1.-). Catalysed by 2-oxo-hept-3-ene-1,7-dioate hydratase: hpcG.
Dopamine => 3,4-Dihydroxyphenylacetaldehyde. Dopamine + H2O + Oxygen <=> 3,4-Dihydroxyphenylacetaldehyde + Ammonia + Hydrogen peroxide (R04300, EC 1.4.3.21, 1.4.3.4). Catalysed by monoamine oxidase: aofH_1, aofH_2; primary-amine oxidase: DWG14_01996.
3-Methoxytyramine => 3-Methoxy-4-hydroxyphenylacetaldehyde. 3-Methoxytyramine + H2O + Oxygen <=> 3-Methoxy-4-hydroxyphenylacetaldehyde + Hydrogen peroxide + Ammonia (R04890, EC 1.4.3.4). Catalysed by monoamine oxidase: aofH_1, aofH_2.
L-Noradrenaline => 3,4-Dihydroxymandelaldehyde. L-Noradrenaline + H2O + Oxygen <=> 3,4-Dihydroxymandelaldehyde + Ammonia + Hydrogen peroxide (R02532, EC 1.4.3.4). Catalysed by monoamine oxidase: aofH_1, aofH_2.
L-Normetanephrine => 3-Methoxy-4-hydroxyphenylglycolaldehyde. L-Normetanephrine + H2O + Oxygen <=> 3-Methoxy-4-hydroxyphenylglycolaldehyde + Ammonia + Hydrogen peroxide (R04893, EC 1.4.3.4). Catalysed by monoamine oxidase: aofH_1, aofH_2.
L-Adrenaline => 3,4-Dihydroxymandelaldehyde. L-Adrenaline + H2O + Oxygen <=> 3,4-Dihydroxymandelaldehyde + Methylamine + Hydrogen peroxide (R02919, EC 1.4.3.4). Catalysed by monoamine oxidase: aofH_1, aofH_2.
L-Metanephrine => 3-Methoxy-4-hydroxyphenylglycolaldehyde. L-Metanephrine + H2O + Oxygen <=> 3-Methoxy-4-hydroxyphenylglycolaldehyde + Hydrogen peroxide + Methylamine (R04894, EC 1.4.3.4). Catalysed by monoamine oxidase: aofH_1, aofH_2.
3,4-Dihydroxyphenylethyleneglycol <=> 3,4-Dihydroxymandelaldehyde. 3,4-Dihydroxyphenylethyleneglycol + NAD+ <=> 3,4-Dihydroxymandelaldehyde + NADH + H+ (R04880, EC 1.1.1.1). Catalysed by S-(hydroxymethyl)glutathione dehydrogenase / alcohol dehydrogenase: adhD_2 (DWG14_05993), DWG14_06749; alcohol dehydrogenase, propanol-preferring: adh_2 (DWG14_00463), DWG14_05389, DWG14_08311.

The pathway described above: Tyrosine metabolism - Streptomyces griseorubiginosus
KEGG pathway sge00350
Class: Metabolism > Amino acid metabolism
